IMP biosynthesis via de novo pathway in Photobacterium malacitanum

Class: Purine metabolism. Proteins placed by automatic annotation (unreviewed entries).

Sub-pathway: IMP from 5-formamido-1-(5-phospho-D-ribosyl)imidazole-4-carboxamide
Step 1 of 1: IMP cyclohydrolase (EC 3.5.4.10); phosphoribosylaminoimidazolecarboxamide formyltransferase (EC 2.1.2.3). Genes: purH (PMAL9190_03169, A0A1Y6MMF0)
  IMP + H2O = 5-formamido-1-(5-phospho-D-ribosyl)imidazole-4-carboxamide [RHEA:18445]
  (6R)-10-formyltetrahydrofolate + 5-amino-1-(5-phospho-beta-D-ribosyl)imidazole-4-carboxamide = 5-formamido-1-(5-phospho-D-ribosyl)imidazole-4-carboxamide + (6S)-5,6,7,8-tetrahydrofolate [RHEA:22192]

Sub-pathway: N(1)-(5-phospho-D-ribosyl)glycinamide from 5-phospho-alpha-D-ribose 1-diphosphate
Step 1 of 2: amidophosphoribosyltransferase (EC 2.4.2.14). Genes: purF (PMAL9190_02016, A0A1Y6MG97)
  5-phospho-beta-D-ribosylamine + L-glutamate + diphosphate = 5-phospho-alpha-D-ribose 1-diphosphate + L-glutamine + H2O [RHEA:14905]
Step 2 of 2: phosphoribosylamine--glycine ligase (EC 6.3.4.13). Genes: purD (PMAL9190_03168, A0A1Y6MMI4)
  5-phospho-beta-D-ribosylamine + glycine + ATP = N(1)-(5-phospho-beta-D-ribosyl)glycinamide + ADP + phosphate + H(+) [RHEA:17453]

Sub-pathway: N(2)-formyl-N(1)-(5-phospho-D-ribosyl)glycinamide from N(1)-(5-phospho-D-ribosyl)glycinamide (10-formyl THF route)
Step 1 of 1: phosphoribosylglycinamide formyltransferase 1 (EC 2.1.2.2). Genes: purN (PMAL9190_03706, A0A1Y6MSH2)
  N(1)-(5-phospho-beta-D-ribosyl)glycinamide + (6R)-10-formyltetrahydrofolate = N(2)-formyl-N(1)-(5-phospho-beta-D-ribosyl)glycinamide + (6S)-5,6,7,8-tetrahydrofolate + H(+) [RHEA:15053]

Sub-pathway: N(2)-formyl-N(1)-(5-phospho-D-ribosyl)glycinamide from N(1)-(5-phospho-D-ribosyl)glycinamide (formate route)
Step 1 of 1: phosphoribosylglycinamide formyltransferase 2 (EC 6.3.1.21). Genes: purT (PMAL9190_00203, A0A1Y6M7S7)
  N(1)-(5-phospho-beta-D-ribosyl)glycinamide + formate + ATP = N(2)-formyl-N(1)-(5-phospho-beta-D-ribosyl)glycinamide + ADP + phosphate + H(+) [RHEA:24829]

Sub-pathway: 5-amino-1-(5-phospho-D-ribosyl)imidazole from N(2)-formyl-N(1)-(5-phospho-D-ribosyl)glycinamide
Step 1 of 2: phosphoribosylformylglycinamidine synthase (EC 6.3.5.3). Genes: purL (PMAL9190_01021, A0A1Y6MDT2)
  N(2)-formyl-N(1)-(5-phospho-beta-D-ribosyl)glycinamide + L-glutamine + ATP + H2O = 2-formamido-N(1)-(5-O-phospho-beta-D-ribosyl)acetamidine + L-glutamate + ADP + phosphate + H(+) [RHEA:17129]
Step 2 of 2: phosphoribosylformylglycinamidine cyclo-ligase (EC 6.3.3.1). Genes: purM (PMAL9190_03705, A0A1Y6MSG8)
  2-formamido-N(1)-(5-O-phospho-beta-D-ribosyl)acetamidine + ATP = 5-amino-1-(5-phospho-beta-D-ribosyl)imidazole + ADP + phosphate + H(+) [RHEA:23032]

Sub-pathway: 5-amino-1-(5-phospho-D-ribosyl)imidazole-4-carboxylate from 5-amino-1-(5-phospho-D-ribosyl)imidazole (N5-CAIR route)
Step 1 of 2: 5-(carboxyamino)imidazole ribonucleotide synthase (EC 6.3.4.18). Genes: purK (PMAL9190_03567, A0A1Y6MPH5)
  5-amino-1-(5-phospho-beta-D-ribosyl)imidazole + hydrogencarbonate + ATP = 5-carboxyamino-1-(5-phospho-D-ribosyl)imidazole + ADP + phosphate + 2 H(+) [RHEA:19317]
Step 2 of 2: 5-(carboxyamino)imidazole ribonucleotide mutase (EC 5.4.99.18). Genes: purE (PMAL9190_03566, A0A1Y6MPI7)
  5-carboxyamino-1-(5-phospho-D-ribosyl)imidazole + H(+) = 5-amino-1-(5-phospho-D-ribosyl)imidazole-4-carboxylate [RHEA:13193]

Sub-pathway: 5-amino-1-(5-phospho-D-ribosyl)imidazole-4-carboxamide from 5-amino-1-(5-phospho-D-ribosyl)imidazole-4-carboxylate
Step 1 of 2: phosphoribosylaminoimidazolesuccinocarboxamide synthase (EC 6.3.2.6). Genes: purC (PMAL9190_03348, A0A1Y6MNG1)
  5-amino-1-(5-phospho-D-ribosyl)imidazole-4-carboxylate + L-aspartate + ATP = (2S)-2-[5-amino-1-(5-phospho-beta-D-ribosyl)imidazole-4-carboxamido]succinate + ADP + phosphate + 2 H(+) [RHEA:22628]
Step 2 of 2: adenylosuccinate lyase (EC 4.3.2.2). Genes: purB (PMAL9190_02140, A0A1Y6MJ20)
  (2S)-2-[5-amino-1-(5-phospho-beta-D-ribosyl)imidazole-4-carboxamido]succinate = 5-amino-1-(5-phospho-beta-D-ribosyl)imidazole-4-carboxamide + fumarate [RHEA:23920]
  N(6)-(1,2-dicarboxyethyl)-AMP = fumarate + AMP [RHEA:16853]

Sub-pathway: formate from 10-formyl-5,6,7,8-tetrahydrofolate
Step 1 of 1: formyltetrahydrofolate deformylase (EC 3.5.1.10). Genes: purU (PMAL9190_00764, A0A1Y6MAY0)
  (6R)-10-formyltetrahydrofolate + H2O = (6S)-5,6,7,8-tetrahydrofolate + formate + H(+) [RHEA:19833]
